Path2Models BMID000000140910: Ascorbate and aldarate metabolism
Organism: Physcomitrella patens subsp. patens
20 reactions and 36 genes.
The model assigns no subsystems; reactions are grouped by the KEGG pathway of their KEGG reaction, so a group may be only a fragment of its pathway. Arrows are two-way because the pipeline did not curate directions.

1. 2,5-dioxopentanoate:NADP+ 5-oxidoreductase, EC 1.2.1.-, 1.2.1.26, 1.2.1.3
   H2O + NADP(+) + 2,5-dioxopentanoate <-> 2 H(+) + 2-oxoglutarate + NADPH  (intracellular)
   Genes: PHYPADRAFT_132136 or PHYPADRAFT_148137 or PHYPADRAFT_155901 or PHYPADRAFT_165560 or PHYPADRAFT_177869 or PHYPADRAFT_233087

2. GDP-mannose 3,5-epimerase, EC 5.1.3.18
   GDP-alpha-D-mannose <-> GDP-beta-L-galactose  (intracellular)
   Genes: PHYPADRAFT_170239

3. R07678, EC 2.7.7.69
   H(+) + GDP-beta-L-galactose + phosphate <-> H(+) + GDP(2-) + L-galactose 1-phosphate(2-)  (intracellular)
   Genes: PHYPADRAFT_166416 or PHYPADRAFT_3338

4. R07674, EC 3.1.3.-
   H2O + L-galactose 1-phosphate(2-) <-> L-galactopyranose + phosphate  (intracellular)
   Genes: PHYPADRAFT_205419 or PHYPADRAFT_223991 or PHYPADRAFT_224574

5. L-galactose:NAD+ 1-oxidoreductase, EC 1.1.1.122, 1.1.1.316
   H(+) + NADH(2-) + L-galactono-1,4-lactone <-> L-galactopyranose + NAD(+)  (intracellular)
   Genes: PHYPADRAFT_193915

6. UDP-glucose:NAD+ 6-oxidoreductase, EC 1.1.1.22
   H2O + UDP-D-glucose(2-) + 2 NAD(+) <-> 3 H(+) + 2 NADH(2-) + UDP-alpha-D-glucuronate(3-)  (intracellular)
   Genes: PHYPADRAFT_189559 or PHYPADRAFT_208903 or PHYPADRAFT_225811 or PHYPADRAFT_226507

7. NADH:monodehydroascorbate oxidoreductase, EC 1.6.5.4
   H(+) + NADH(2-) + 2 ascorbate <-> 2 ascorbate + NAD(+)  (intracellular)
   Genes: PHYPADRAFT_169501 or PHYPADRAFT_195364 or PHYPADRAFT_196577 or PHYPADRAFT_213493

8. R07679, EC 1.3.2.3
   2 H(+) + L-dehydroascorbate + 2 ferrocytochrome c <-> ascorbate + 2 ferricytochrome c  (intracellular)
   Genes: PHYPADRAFT_120832

9. L-Galactono-1,4-lactone:ferricytochrome-c oxidoreductase, EC 1.3.2.3
   2 H(+) + ascorbate + 2 ferrocytochrome c <-> L-galactono-1,4-lactone + 2 ferricytochrome c  (intracellular)
   Genes: PHYPADRAFT_120832

10. L-Galactono-1,4-lactone:oxygen 3-oxidoreductase, EC 1.3.3.12
   H(+) + ascorbate + hydrogen peroxide <-> L-galactono-1,4-lactone + dioxygen  (intracellular)
   Genes: PHYPADRAFT_120832

11. myo-Inositol:oxygen oxidoreductase, EC 1.13.99.1
   H(+) + H2O + D-glucopyranuronate <-> myo-inositol + dioxygen  (intracellular)
   Genes: PHYPADRAFT_58210

12. L-ascorbate:oxygen oxidoreductase, EC 1.10.3.3
   2 H2O + 2 L-dehydroascorbate <-> 2 ascorbate + dioxygen  (intracellular)
   Genes: PHYPADRAFT_163787 or PHYPADRAFT_96649

13. L-ascorbate:hydrogen-peroxide oxidoreductase, EC 1.11.1.11, 1.11.1.7
   2 H2O + L-dehydroascorbate <-> ascorbate + hydrogen peroxide  (intracellular)
   Genes: PHYPADRAFT_119771 or PHYPADRAFT_123146 or PHYPADRAFT_148437 or PHYPADRAFT_177021 or PHYPADRAFT_227509 or PHYPADRAFT_63071

14. glutathione:dehydroascorbate oxidoreductase, EC 1.8.5.1
   ascorbate + glutathione disulfide(2-) <-> L-dehydroascorbate + 2 glutathione  (intracellular)
   Genes: PHYPADRAFT_163787 or PHYPADRAFT_96649

15. D-Glucuronolactone:NAD+ oxidoreductase, EC 1.2.1.3
   3 H(+) + NADH(2-) + D-glucarate <-> D-glucurono-6,3-lactone + 2 H2O + NAD(+)  (intracellular)
   Genes: PHYPADRAFT_110382 or PHYPADRAFT_132136 or PHYPADRAFT_148137 or PHYPADRAFT_155901 or PHYPADRAFT_165560 or PHYPADRAFT_177869 or PHYPADRAFT_233087

16. UTP:1-phospho-alpha-D-glucuronate uridylyltransferase, EC 2.7.7.44, 2.7.7.64
   H(+) + diphosphate(3-) + UDP-alpha-D-glucuronate(3-) <-> H(+) + 1-phosphonato-alpha-D-glucuronate(3-) + UTP (3-)  (intracellular)
   Genes: PHYPADRAFT_196551

17. ATP:D-glucuronate 1-phosphotransferase, EC 2.7.1.43
   H(+) + 1-phosphonato-alpha-D-glucuronate(3-) + ADP <-> D-glucopyranuronate + ATP  (intracellular)
   Genes: PHYPADRAFT_104659

18. R07673, EC 5.1.3.-
   GDP-beta-L-galactose <-> GDP-L-gulose  (intracellular)
   Genes: PHYPADRAFT_170239

19. R07672, EC 5.1.3.-, 5.1.3.18
   GDP-alpha-D-mannose <-> GDP-L-gulose  (intracellular)
   Genes: PHYPADRAFT_170239

20. L-Gulono-1,4-lactone lactonohydrolase, EC 3.1.1.17, 3.1.1.25
   H2O + L-gulono-1,4-lactone <-> H(+) + L-gulonate  (intracellular)
   Genes: PHYPADRAFT_63780 or PHYPADRAFT_64195